# Coenzyme metabolism > pyridoxalphosphate biosynthesis > pyridoxal 5'-phosphate synthase complex > synthase component

Organism: Solanum lycopersicum
Source: MapMan bin assignment (MapMan store resource 539)

Genes assigned to this bin (2):
- LOC101251664 (pyridoxal 5'-phosphate synthase-like subunit PDX1.2)
- LOC101257782 (probable pyridoxal 5'-phosphate synthase subunit PDX1)

Identifier: 7.7.1.1
Parent bin: Coenzyme metabolism > pyridoxalphosphate biosynthesis > pyridoxal 5'-phosphate synthase complex
